Pyridoxal phosphate biosynthesis in Frigoribacterium NBH87

Genome GCF_014217665.1 (Actinomycetota); 4 of 8 orthologous groups present.

- dxs, Deoxyxylulose-5-phosphate synthase (COG1154; EC 2.2.1.7): F1C15_RS01395 (WP_185232577.1, 646 aa)
  D-glyceraldehyde 3-phosphate + pyruvate + H(+) = 1-deoxy-D-xylulose 5-phosphate + CO2
- pdxH, Pyridoxine/pyridoxamine 5'-phosphate oxidase (COG0259; EC 1.4.3.5): F1C15_RS05870 (WP_056056853.1, 198 aa), F1C15_RS15370 (WP_185232232.1, 245 aa)
  (1) pyridoxamine 5'-phosphate + O2 + H2O = pyridoxal 5'-phosphate + H2O2 + NH4(+). (2) pyridoxine 5'-phosphate + O2 = pyridoxal 5'-phosphate + H2O2
- SNZ1, Pyridoxal 5'-phosphate synthase subunit PdxS (COG0214; EC 4.3.3.6): F1C15_RS01560 (WP_235491213.1, 279 aa)
  aldehydo-D-ribose 5-phosphate + D-glyceraldehyde 3-phosphate + L-glutamine = pyridoxal 5'-phosphate + L-glutamate + phosphate + 3 H2O + H(+)
- SNZ2, Pyridoxal 5'-phosphate synthase subunit PdxT (glutamine amidotransferase) (COG0311; EC 4.3.3.6): F1C15_RS01565 (WP_185232600.1, 207 aa)
  aldehydo-D-ribose 5-phosphate + D-glyceraldehyde 3-phosphate + L-glutamine = pyridoxal 5'-phosphate + L-glutamate + phosphate + 3 H2O + H(+)
Not found in this genome: PdxB (COG1052), pdxA (COG1995), pdxJ (COG0854), pdxK (COG2240)
